Organism: Salinisphaera japonica YTM-1. Proteins placed by automatic annotation (unreviewed entries).

Sub-pathway: S-adenosylmethioninamine from S-adenosyl-L-methionine
Step 1 of 1: adenosylmethionine decarboxylase (EC 4.1.1.50). Genes: speD (SAJA_10145, A0A423PMV9)
  S-adenosyl-L-methionine + H(+) = S-adenosyl 3-(methylsulfanyl)propylamine + CO2 [RHEA:15981]

Pathway: S-adenosylmethioninamine biosynthesis (amine and polyamine biosynthesis) in Salinisphaera japonica YTM-1.
